Protoporphyrin-IX biosynthesis in Maribacter arcticus

Class: Porphyrin-containing compound metabolism. Proteins placed by automatic annotation (unreviewed entries).

Sub-pathway: 5-aminolevulinate from L-glutamyl-tRNA(Glu)
Step 1 of 2: glutamyl-tRNA reductase (EC 1.2.1.70). Genes: hemA (SAMN05660866_01936, A0A1T5BZT7)
  (S)-4-amino-5-oxopentanoate + tRNA(Glu) + NADP(+) = L-glutamyl-tRNA(Glu) + NADPH + H(+) [RHEA:12344]
Step 2 of 2: glutamate-1-semialdehyde 2,1-aminomutase (EC 5.4.3.8). Genes: hemL (SAMN05660866_03600, A0A1T5EMM7)
  (S)-4-amino-5-oxopentanoate = 5-aminolevulinate [RHEA:14265]

Sub-pathway: coproporphyrinogen-III from 5-aminolevulinate
Step 1 of 4: porphobilinogen synthase (EC 4.2.1.24). Genes: SAMN05660866_01928 (A0A1T5BZ89)
  2 5-aminolevulinate = porphobilinogen + 2 H2O + H(+) [RHEA:24064]
Step 4 of 4: uroporphyrinogen decarboxylase (EC 4.1.1.37). Genes: hemE (SAMN05660866_01934, A0A1T5BZR8)
  uroporphyrinogen III + 4 H(+) = coproporphyrinogen III + 4 CO2 [RHEA:19865]

Sub-pathway: protoporphyrinogen-IX from coproporphyrinogen-III (AdoMet route)
Step 1 of 1: coproporphyrinogen dehydrogenase (EC 1.3.98.3). Genes: SAMN05660866_02426 (A0A1T5CS89)
  coproporphyrinogen III + 2 S-adenosyl-L-methionine = protoporphyrinogen IX + 2 5'-deoxyadenosine + 2 L-methionine + 2 CO2 [RHEA:15425]

Sub-pathway: protoporphyrin-IX from protoporphyrinogen-IX
Step 1 of 1. Genes: SAMN05660866_01946 (A0A1T5BZY3)
  protoporphyrinogen IX + 3 A = protoporphyrin IX + 3 AH2 [RHEA:62000]
